AMP biosynthesis via de novo pathway in Lobosporangium transversale

Class: Purine metabolism. Proteins placed by automatic annotation (unreviewed entries).

Sub-pathway: AMP from IMP
Step 1 of 2: adenylosuccinate synthase (EC 6.3.4.4). Genes: BCR41DRAFT_358557 (A0A1Y2GFE6)
  IMP + L-aspartate + GTP = N(6)-(1,2-dicarboxyethyl)-AMP + GDP + phosphate + 2 H(+) [RHEA:15753]
Step 2 of 2: adenylosuccinate lyase (EC 4.3.2.2). Genes: BCR41DRAFT_363838 (A0A1Y2G8K3)
  (2S)-2-[5-amino-1-(5-phospho-beta-D-ribosyl)imidazole-4-carboxamido]succinate = 5-amino-1-(5-phospho-beta-D-ribosyl)imidazole-4-carboxamide + fumarate [RHEA:23920]
  N(6)-(1,2-dicarboxyethyl)-AMP = fumarate + AMP [RHEA:16853]
